Metabolic network bigg_iML1515 of Escherichia coli (strain K12): one group of reactions.

- Glutathione peridoxase (GTHPi): 2 glutathione + H2O2 => glutathione disulfide + 2 H2O [cytoplasm]. Genes: btuE
- NADH peroxidase (NADHPO): NADH + H(+) + H2O2 => NAD(+) + 2 H2O [cytoplasm]. Genes: ahpC and ahpF
- Hydrogen peroxide reductase (thioredoxin) (THIORDXi): H2O2 + Thioredoxin => [thioredoxin]-disulfide + 2 H2O [cytoplasm]. Genes: (bcp and trxC) or (bcp and trxA) or btuE
- Catalase (CAT): 2 H2O2 => O2 + 2 H2O [cytoplasm]. Genes: katE or katG

Group: Oxidoreductases: acting on a peroxide as acceptor (EC 1.11)
